Type III secretion system in Cylindrospermum stagnale PCC 7417

Genome GCF_000317535.1 (Cyanobacteriota); 3 of 37 orthologous groups present.

- MltE, Lytic murein transglycosylase or regulatory protein (may contain LysM/invasin domain), includes type III secretion system proteins IagB/IpgF/YsaH (COG0741): CYLST_RS28035 (WP_015211111.1, 730 aa)
- SctL, Flagellar biosynthesis/Type III secretion system stator protein FliH/YscL/OrgB/HrpE, SctL family (COG1317): CYLST_RS17620 (WP_015209075.1, 322 aa)
- YopM, Type III secretion system effector YopM, contains leucine-rich repeats (COG4886): CYLST_RS06235 (WP_015206852.1, 938 aa), CYLST_RS10885 (WP_172642154.1, 816 aa), CYLST_RS19130 (WP_015209377.1, 384 aa), CYLST_RS19135 (WP_041233170.1, 407 aa), CYLST_RS19140 (WP_015209379.1, 451 aa)
Not found in this genome: FlgN (COG3418), LcrH (COG6021), LcrQ (COG6030), SctA (COG6009), SctB (COG6010), SctD (COG6011), SctE (COG5613), SctF (COG6012), SctG (COG3126), SctI (COG6013), SctJ (COG4669), SctK (COG6014), SctN (COG1157), SctO (COG6015), SctP (COG6016), SctQ (COG1886), SctR (COG4790), SctS (COG4794), SctT (COG4791), SctU (COG4792), SctV (COG4789), SctW (COG6017), SycN (COG6023), TyeA (COG6024), YlqH (COG2257), YopE (COG6025), YopH (COG5599), YopP (COG6026), YopR (COG6028), YopT (COG6029), YscB (COG6020), YscE (COG6019), YscG (COG6018), YscX (COG6022)
